Pathway: Valine, leucine and isoleucine biosynthesis - Ptychodera flava
KEGG pathway pfll00290
Organism: Ptychodera flava (Eukaryotes > Animals > other Deuterostomes > Hemichordates)
Projected from a reference pathway through KEGG orthologs, so not all of it need apply to this organism.
Class: Metabolism > Amino acid metabolism

## Reactions
- 3-Methyl-2-oxobutanoic acid => L-Valine. L-Valine + 2-Oxoglutarate <=> 3-Methyl-2-oxobutanoic acid + L-Glutamate (R01214, EC 2.6.1.42). Catalysed by branched-chain amino acid aminotransferase: 139134777.
- (S)-3-Methyl-2-oxopentanoic acid => L-Isoleucine. L-Isoleucine + 2-Oxoglutarate <=> (S)-3-Methyl-2-oxopentanoic acid + L-Glutamate (R02199, EC 2.6.1.42). Catalysed by branched-chain amino acid aminotransferase: 139134777.
- L-Threonine => 2-Oxobutanoate. L-Threonine <=> 2-Oxobutanoate + Ammonia (R00996, EC 4.3.1.19). Catalysed by threonine dehydratase: 139138383; L-serine/L-threonine ammonia-lyase: 139144786.
- L-Leucine <=> 4-Methyl-2-oxopentanoate. L-Leucine + 2-Oxoglutarate <=> 4-Methyl-2-oxopentanoate + L-Glutamate (R01090, EC 2.6.1.42). Catalysed by branched-chain amino acid aminotransferase: 139134777.
